Biosynthesis of vancomycin group antibiotics - Kribbella soli
KEGG pathway ksl01055
Organism: Kribbella soli (Prokaryotes > Bacteria > Actinomycetota > Kribbella)
The steps and any description are KEGG's general ones. This genome's genes are matched to them by orthology.
Class: Metabolism > Metabolism of terpenoids and polyketides

## Reactions
3-(4-Hydroxyphenyl)pyruvate => (S)-4-Hydroxymandelate. 3-(4-Hydroxyphenyl)pyruvate + Oxygen <=> (S)-4-Hydroxymandelate + CO2 (R06632, EC 1.13.11.46). Catalysed by 4-hydroxymandelate synthase: hppD (OG809_05925).
